XMP biosynthesis via de novo pathway in Idiomarina fontislapidosi

Class: Purine metabolism. Proteins placed by automatic annotation (unreviewed entries).

Sub-pathway: XMP from IMP
Step 1 of 1: IMP dehydrogenase (EC 1.1.1.205). Genes: guaB (CWE25_06420, A0A432Y246)
  IMP + NAD(+) + H2O = XMP + NADH + H(+) [RHEA:11708]
